One subsystem of phaeogem Fistulifera solaris, a genome-scale metabolic model of Fistulifera solaris: 4 reactions and 22 genes.

1. glycogen phosphorylase
   a glycogen + phosphate → an α-limit dextrin + α-D-glucopyranose 1-phosphate  (cytosol)
   Genes: FisN_19Hh281 and FisN_19Lh281

2. phosphoglucomutase / phosphopentomutase
   α-D-glucopyranose 1-phosphate ⇌ D-glucopyranose 6-phosphate  (cytosol)
   Genes: (FisN_21Lh270 and FisN_21Hh270) or (FisN_17Lh227 and FisN_17Hh227) or (FisN_8Lh190 and FisN_8Hh190) or (FisN_24Hh151 and FisN_24Lh151) or (FisN_21Hh099 and FisN_21Lh099)

3. Maltodextrin glucosidase (maltotriose)
   maltotriose + H2O → maltose + D-glucopyranose  (cytosol)
   Genes: (FisN_5Hh368 and FisN_5Lh368) or (FisN_14Hh234 and FisN_14Lh234)

4. glucokinase
   D-glucopyranose + ATP → D-glucopyranose 6-phosphate + ADP + H+  (cytosol)
   Genes: (FisN_32Lh071 and FisN_32Hh071) or (FisN_3Hh515 and FisN_3Lh515) or (FisN_17Lh032 and FisN_17Hh032)

Genes: FisN_32Lh071, FisN_32Hh071, FisN_3Hh515, FisN_3Lh515, FisN_17Lh032, FisN_17Hh032, FisN_19Hh281, FisN_19Lh281, FisN_21Lh270, FisN_21Hh270, FisN_17Lh227, FisN_17Hh227, FisN_8Lh190, FisN_8Hh190, FisN_24Hh151, FisN_24Lh151, FisN_21Hh099, FisN_21Lh099, FisN_5Hh368, FisN_5Lh368, FisN_14Hh234, FisN_14Lh234

Subsystem: glycogen degradation I